Alpha-ribazole biosynthesis in Hyphomicrobium nitrativorans NL23

Class: Nucleoside biosynthesis. Proteins placed by automatic annotation (unreviewed entries).

Sub-pathway: alpha-ribazole from 5,6-dimethylbenzimidazole
Step 1 of 2: nicotinate-nucleotide--dimethylbenzimidazole phosphoribosyltransferase (EC 2.4.2.21). Genes: cobT (W911_08915, V5SD79)
  5,6-dimethylbenzimidazole + nicotinate beta-D-ribonucleotide = alpha-ribazole 5'-phosphate + nicotinate + H(+) [RHEA:11196]
